A KEGG organism pathway
Organism: Vigna unguiculata (cowpea) (Eukaryotes > Plants > Eudicots > Pea family)
Genes are placed on KEGG's reference pathway by orthology. The organism may not use every step.

[Genes]
ABCA1 (114184876): ABC transporter [K05643]
ABCB28 (114182336): ABC transporter [K05657]
114164413: ABC transporter
114166326: ABC transporter
114167028: ABC transporter
114173939: putative multidrug resistance protein [K05658; EC 7.6.2.2]
114173973: ABC transporter
114176424: ABC transporter
114177069: ABC transporter
114177645: ABC transporter
114177647: ABC transporter
114177648: ABC transporter
114177649: ABC transporter
ABCB19 (114181556): ABC transporter
114181594: ABC transporter
114182148: putative ABC transporter
114183444: ABC transporter
114185412: LOW QUALITY PROTEIN: ABC transporter
114185462: ABC transporter
114186570: ABC transporter
114187518: ABC transporter
114187992: ABC transporter
114187993: ABC transporter
114188606: ABC transporter
114190052: ABC transporter
114190121: ABC transporter
ABCB1 (114191945): ABC transporter
114191991: ABC transporter
114193387: ABC transporter
ABCB25 (114194167): ABC transporter [K05662]
ABCC13 (114185311): ABC transporter [K05674]

The pathway described above: ABC transporters - Vigna unguiculata (cowpea)
KEGG pathway vun02010
Class: Environmental Information Processing > Membrane transport
